L-lysine biosynthesis via AAA pathway in Penicillium nordicum

Class: Amino-acid biosynthesis. Proteins placed by automatic annotation (unreviewed entries).

Sub-pathway: L-alpha-aminoadipate from 2-oxoglutarate
Step 1 of 5: homocitrate synthase (EC 2.3.3.14). Genes: ACN38_g3356 (A0A0M9WI52)
  acetyl-CoA + 2-oxoglutarate + H2O = (2R)-homocitrate + CoA + H(+) [RHEA:12929]
Step 3 of 5: homoaconitate hydratase (EC 4.2.1.36). Genes: ACN38_g5392 (A0A0M8PAG3)
  (2R,3S)-homoisocitrate = cis-homoaconitate + H2O [RHEA:15485]

Sub-pathway: L-lysine from L-alpha-aminoadipate (fungal route)
Step 1 of 3: L-aminoadipate-semialdehyde dehydrogenase (EC 1.2.1.31); L-2-aminoadipate reductase (EC 1.2.1.95). Genes: lys2 (ACN38_g6642, A0A0M8P078)
  (S)-2-amino-6-oxohexanoate + NAD(+) + H2O = L-2-aminoadipate + NADH + 2 H(+) [RHEA:12308]
  (S)-2-amino-6-oxohexanoate + NADP(+) + H2O = L-2-aminoadipate + NADPH + 2 H(+) [RHEA:12304]
  (S)-2-amino-6-oxohexanoate + AMP + diphosphate + NADP(+) = L-2-aminoadipate + NADPH + ATP + H(+) [RHEA:46936]
Step 3 of 3: saccharopine dehydrogenase (NAD(+), L-lysine-forming) (EC 1.5.1.7). Genes: ACN38_g18 (A0A0M8PHR5)
  L-saccharopine + NAD(+) + H2O = L-lysine + 2-oxoglutarate + NADH + H(+) [RHEA:12440]
